S-Adenosyl-L-Methionine Biosynthesis (SMP0438958)

Organism: Cedecea davisae DSM 4568
Category: Metabolite Pathway / Metabolic
Propagated by homology from SMP0000857

Reactions among these elements:
1. 5'-S-methyl-5'-thioadenosine + Water => 5-Methylthioribose + Adenine; catalysed by 5'-methylthioadenosine/S-adenosylhomocysteine nucleosidase

Proteins:
 5'-methylthioadenosine/S-adenosylhomocysteine nucleosidase; Multifunctional CCA protein; D-methionine transport system permease protein metI

Genes in the diagram:
HMPREF0201_02176, HMPREF0201_01929, mtnN, HMPREF0201_02291, cca, HMPREF0201_00650, HMPREF0201_02186, HMPREF0201_01926

Compounds and other labels in the diagram:
5'-S-methyl-5'-thioadenosine; 5-Methylthioribose; Acetyl-CoA; Adenine; Adenosine diphosphate; Adenosine triphosphate; Carbon dioxide; Coenzyme A; Hydrogen Ion; L-Methionine; Magnesium; N8-Acetylspermidine; Phosphate; Protein; Putrescine; Pyrophosphate; Pyruvic acid; S-Adenosylmethioninamine; S-Adenosylmethionine; Spermidine; Water

Summary:
S-adenosyl-L-methionine biosynthesis(SAM) is synthesized in the cytosol of the cell from L-methionine and ATP. This reaction is catalyzed by methionine adenosyltransferase. L methione is taken up from the environment through a complex reaction coupled transport and then proceeds too synthesize the s adenosylmethionine through a adenosylmethionine synthase. S-adenosylmethionine then interacts with a hydrogen ion through an adenosylmethionine decarboxylase resulting in a carbon dioxide and a S-adenosyl 3-methioninamine. This compound interacts with a putrescine through a spermidine synthase resulting in a spermidine, a hydrogen ion and a S-methyl-5'-thioadenosine. The latter compound is degraded by interacting with a water molecule through a 5' methylthioadenosine nucleosidase resulting in an adenine and a S-methylthioribose which is then release into the environment